Organism: Solanum tuberosum
Source: MapMan bin assignment (Mercator4 v7, UniTato)

Genes assigned to this bin (2):
- Soltu.DM.12G010710
- Soltu.DM.05G023600

MapMan bin: 4 > 3 > 2 > 3
Identifier: 4.3.2.3
Parent bin: Amino acid metabolism > pyruvate group amino acid biosynthesis > pyruvate-derived amino acids
